Organism: Schrenkiella parvula
Source: MapMan bin assignment (PLAZA 5.0)

Actin filament protein (10):
Sp3g10340, Sp6g33600, Sp4g19980, Sp1g36120, Sp5g08630, Sp6g21050, Sp1g28660, Sp4g24310, Sp3g16870, Sp5g15160

Actin polymerisation (63):
Sp1g00550 Sp1g11700 Sp1g21500 Sp1g25100 Sp1g26720 Sp1g27500 Sp2g01690 Sp2g04330 Sp2g04680 Sp2g16120 Sp2g18710 Sp2g18830 Sp2g23040 Sp2g28380 Sp2g29180 Sp3g04300 Sp3g04350 Sp3g06450 Sp3g23010 Sp3g23380 Sp3g30080 Sp3g33090 Sp3g33100 Sp4g01675 Sp4g04040
Sp4g12470 Sp4g13380 Sp4g13690 Sp4g15700 Sp4g16460 Sp4g20760 Sp4g24010 Sp4g25880 Sp4g28270 Sp5g05190 Sp5g12810 Sp5g15590 Sp5g15610 Sp5g25250 Sp5g26810 Sp6g00670 Sp6g14600 Sp6g16610 Sp6g17320 Sp6g18380 Sp6g19040 Sp6g19840 Sp6g21590 Sp6g21600 Sp6g25910
Sp6g35160 Sp7g00090 Sp7g06540 Sp7g12000 Sp7g13410 Sp7g15420 Sp7g23620 Sp7g24670 Sp7g27220 Sp7g27230 Sp7g28020 Sp7g32730 SpUn0095_0040

Actin (5):
Sp2g05500, Sp4g08730, Sp4g23150, Sp5g06090, Sp7g32280

Myosin motor protein activities (30):
Sp1g02980, Sp1g03440, Sp1g07380, Sp1g07440, Sp1g15710, Sp1g16950, Sp1g25920, Sp1g37180, Sp2g02220, Sp2g08710, Sp3g17980, Sp3g33520, Sp4g04400, Sp4g13080, Sp4g13200, Sp4g14250, Sp4g15540, Sp5g04560, Sp5g25930, Sp5g29960, Sp6g02830, Sp6g16320, Sp6g23970, Sp6g24060, Sp6g27430,
Sp6g41210, Sp7g26710, Sp7g29870, Sp7g30940, SpUn0001_0160

Actin-membrane compartment interaction (12):
Sp6g37650, Sp4g13050, Sp2g05410, Sp6g19980, Sp4g01600, Sp6g32930, Sp4g29840, Sp7g12890, Sp1g08310, Sp3g20490, Sp1g02430, Sp1g02080

MapMan bin: Cytoskeleton organisation > microfilament network
Identifier: 20.2
Parent bin: Cytoskeleton organisation
Child terms with annotated genes: Cytoskeleton organisation > microfilament network > actin filament protein (10); Cytoskeleton organisation > microfilament network > actin polymerisation (63); Cytoskeleton organisation > microfilament network > actin organisation (5); Cytoskeleton organisation > microfilament network > myosin microfilament-based motor protein activities (30); Cytoskeleton organisation > microfilament network > actin-membrane compartment interaction (12)
